# Pseudomonas aeruginosa LESlike4

Carbohydrate-active enzymes of this genome, by CAZy family (locus or protein name [GenBank protein]).
Taxonomy ID: 1408275
Lineage: cellular organisms; Bacteria; Pseudomonadati; Pseudomonadota; Gammaproteobacteria; Pseudomonadales; Pseudomonadaceae; Pseudomonas; Pseudomonas aeruginosa group; Pseudomonas aeruginosa
Glycoside Hydrolases (GH) in 32 proteins; GlycosylTransferases (GT) in 44 proteins; Polysaccharide Lyases (PL) in 3 proteins; Carbohydrate Esterases (CE) in 4 proteins; Auxiliary Activitys (AA) in 1 proteins; Carbohydrate-Binding Modules (CBM) in 13 proteins

GH3
  T226_10645 [AHL12711.1]
  T226_18315 [AHL14196.1]
GH13
  T226_16110 [AHL13768.1]
  T226_16055 [AHL13757.1]
  T226_16105 [AHL13767.1]
GH17+GT2
  T226_21135 [AHL14752.1]
GH18+CBM12
  T226_15240 [AHL13599.1]
GH19
  T226_03195 [AHL11277.1]
  T226_06980 [AHL12004.1]
  T226_04235 [AHL11469.1]
GH23
  T226_11360 [AHL12853.1]
  T226_06305 [AHL11877.1]
  T226_10570 [AHL12696.1]
GH23+CBM50+CBM50+CBM50
  T226_17840 [AHL14106.1]
GH37
  T226_14650 (TreF) [AHL13481.1]
GH39
  T226_15555 [AHL13662.1]
GH50
  T226_21730 [AHL14870.1]
GH73
  T226_21530 [AHL14830.1]
GH77
  T226_16050 [AHL13756.1]
GH102
  T226_20765 [AHL14679.1]
GH103
  T226_05090 [AHL11637.1]
  T226_24520 [AHL15410.1]
  T226_21095 [AHL14744.1]
  T226_05130 [AHL11645.1]
GH166+CE21
  T226_10345 [AHL12652.1]
GH186
  T226_27855 (MdoG) [AHL16056.1]
GHnc
  T226_13570 [AHL13269.1]
  T226_15590 [AHL13669.1]
  T226_05095 [AHL11638.1]
GT1
  T226_07965 [AHL12199.1]
GT2
  T226_23485 [AHL15211.1]
  T226_27465 [AHL15978.1]
  T226_21295 [AHL14783.1]
  T226_27850 [AHL16055.1]
  T226_26530 [AHL15793.1]
  T226_21500 [AHL14824.1]
  T226_15575 [AHL13666.1]
  T226_07695 [AHL12145.1]
  T226_07755 [AHL12157.1]
  T226_21905 [AHL14905.1]
GT4
  T226_15560 [AHL13663.1]
  T226_09895 [AHL12570.1]
  T226_23835 [AHL15276.1]
  T226_15545 [AHL13660.1]
  T226_15550 [AHL13661.1]
  T226_29775 [AHL16431.1]
  T226_09550 [AHL12507.1]
  T226_27515 [AHL15988.1]
  T226_29820 [AHL16439.1]
  T226_22755 [AHL15069.1]
  T226_10370 [AHL12657.1]
  T226_09900 [AHL12571.1]
  T226_29780 [AHL16432.1]
  T226_27485 [AHL15982.1]
  T226_29785 [AHL16433.1]
  T226_29815 [AHL16438.1]
GT5
  T226_16040 [AHL13754.1]
GT9
  T226_27525 [AHL15990.1]
  T226_27520 [AHL15989.1]
GT19
  T226_07235 [AHL12054.1]
GT28
  T226_24355 [AHL15378.1]
GT30
  T226_27400 [AHL15965.1]
GT35
  T226_16145 [AHL13775.1]
GT51
  T226_25900 [AHL15673.1]
  T226_27690 [AHL16023.1]
  T226_01915 [AHL11023.1]
GT83
  T226_07680 [AHL12142.1]
GT104
  T226_11430 [AHL12866.1]
GT119
  T226_24360 [AHL15379.1]
  T226_05085 [AHL11636.1]
GT121
  T226_27460 [AHL15977.1]
GT131
  T226_08770 [AHL12356.1]
PL5
  T226_07725 (AlgL) [AHL12151.1]
PL7
  T226_21115 [AHL14748.1]
  T226_18015 [AHL14136.1]
CE4
  T226_19795 [AHL14487.1]
CE9
  T226_06335 [AHL11883.1]
CE11
  T226_24325 (LpxC) [AHL15372.1]
AA10+CBM73
  T226_22705 [AHL15059.1]
CBM48+GH13
  T226_16045 [AHL13755.1]
  T226_16065 [AHL13759.1]
  T226_16100 [AHL13766.1]
CBM50
  T226_28370 [AHL16156.1]
  T226_07335 [AHL12074.1]
  T226_27065 [AHL15900.1]
  T226_27190 [AHL15923.1]
  T226_00100 [AHL10669.1]
CBMnc+CBM22
  T226_11850 [AHL12947.1]